Entner-Doudoroff pathway in Kingella kingae NCTC10529

Genome GCF_900475905.1 (Betaproteobacteria); 1 of 1 orthologous groups present.

- Eda, 2-keto-3-deoxy-6-phosphogluconate aldolase (COG0800; EC 4.1.2.14): DQN52_RS10620 (WP_003787514.1, 209 aa)
  2-dehydro-3-deoxy-6-phospho-D-gluconate = D-glyceraldehyde 3-phosphate + pyruvate
